Organism: Aspergillus glaucus CBS 516.65. Proteins placed by automatic annotation (unreviewed entries).

Sub-pathway: CO(2) and NH(3) from urea (urease route)
Step 1 of 1: urease (EC 3.5.1.5). Genes: ASPGLDRAFT_36875 (A0A1L9VFP1), ASPGLDRAFT_80507 (A0A1L9VRL2)
  urea + 2 H2O + H(+) = hydrogencarbonate + 2 NH4(+) [RHEA:20557]

Pathway: urea degradation (nitrogen metabolism) in Aspergillus glaucus CBS 516.65.
